FMN biosynthesis in Plasmodium gallinaceum

Class: Cofactor biosynthesis. Proteins placed by automatic annotation (unreviewed entries).

Other members. Genes: PGAL8A_00165600 (A0A1J1GNQ1)
